Organism: Truepera radiovictrix DSM 17093. Proteins placed by automatic annotation (unreviewed entries).

Sub-pathway: AMP from ADP
Step 1 of 1: adenylate kinase (EC 2.7.4.3). Genes: adk (Trad_1059, D7CVF8)
  AMP + ATP = 2 ADP [RHEA:12973]

Pathway: AMP biosynthesis via salvage pathway (purine metabolism) in Truepera radiovictrix DSM 17093.
